Pathway: Glycolysis / Gluconeogenesis - Aeromonas rivuli
KEGG pathway ariv00010
Organism: Aeromonas rivuli (Prokaryotes > Bacteria > other Gammaproteobacteria > Aeromonas)
The steps and any description are KEGG's general ones. This genome's genes are matched to them by orthology.
Class: Metabolism > Carbohydrate metabolism

Glycolysis is the process of converting glucose into pyruvate and generating small amounts of ATP (energy) and NADH (reducing power). It is a central pathway that produces important precursor metabolites: six-carbon compounds of glucose-6P and fructose-6P and three-carbon compounds of glycerone-P, glyceraldehyde-3P, glycerate-3P, phosphoenolpyruvate, and pyruvate. Acetyl-CoA, another important precursor metabolite, is produced by oxidative decarboxylation of pyruvate. When the enzyme genes of this pathway are examined in completely sequenced genomes, the reaction steps of three-carbon compounds from glycerone-P to pyruvate form a conserved core module, which is found in almost all organisms and which sometimes contains operon structures in bacterial genomes. Gluconeogenesis is a synthesis pathway of glucose from noncarbohydrate precursors. It is essentially a reversal of glycolysis with minor variations of alternative paths.

## Glycolysis (Embden-Meyerhof pathway), glucose => pyruvate (module M00001, complete in this genome)
Step 1: alpha-D-Glucose => alpha-D-Glucose 6-phosphate. ATP + alpha-D-Glucose <=> ADP + alpha-D-Glucose 6-phosphate (R01786, EC 2.7.1.2). Catalysed by glucokinase: glk (KYK33_13980). Alternatively: Polyphosphate + alpha-D-Glucose <=> Polyphosphate + alpha-D-Glucose 6-phosphate (R02189, EC 2.7.1.63). Catalysed by polyphosphate glucokinase: KYK33_16120.
Step 2: alpha-D-Glucose 6-phosphate <=> D-Fructose 6-phosphate (R13199, EC 5.3.1.9). Catalysed by glucose-6-phosphate isomerase: pgi (KYK33_00465).
Step 3: D-Fructose 6-phosphate => D-Fructose 1,6-bisphosphate. ATP + D-Fructose 6-phosphate <=> ADP + D-Fructose 1,6-bisphosphate (R00756, EC 2.7.1.11). Catalysed by 6-phosphofructokinase 1: pfkA (KYK33_10950).
Step 4: D-Fructose 1,6-bisphosphate <=> Glycerone phosphate + D-Glyceraldehyde 3-phosphate (R01068, EC 4.1.2.13). Catalysed by fructose-bisphosphate aldolase, class II: fbaA (KYK33_16805).
Step 5: Glycerone phosphate <=> D-Glyceraldehyde 3-phosphate. D-Glyceraldehyde 3-phosphate <=> Glycerone phosphate (R01015, EC 5.3.1.1). Catalysed by triosephosphate isomerase (TIM): tpiA (KYK33_05585), tpiA (KYK33_10945).
Step 6: D-Glyceraldehyde 3-phosphate <=> 3-Phospho-D-glyceroyl phosphate. D-Glyceraldehyde 3-phosphate + Orthophosphate + NAD+ <=> 3-Phospho-D-glyceroyl phosphate + NADH + H+ (R01061, EC 1.2.1.12). Catalysed by glyceraldehyde 3-phosphate dehydrogenase (phosphorylating): gap (KYK33_03735), KYK33_05305.
Step 7: 3-Phospho-D-glyceroyl phosphate <=> 3-Phospho-D-glycerate. ATP + 3-Phospho-D-glycerate <=> ADP + 3-Phospho-D-glyceroyl phosphate (R01512, EC 2.7.2.3). Catalysed by phosphoglycerate kinase: KYK33_16810.
Step 8: 3-Phospho-D-glycerate <=> 2-Phospho-D-glycerate. 2-Phospho-D-glycerate <=> 3-Phospho-D-glycerate (R01518, EC 5.4.2.12). Catalysed by 2,3-bisphosphoglycerate-independent phosphoglycerate mutase: gpmM (KYK33_18665).
Step 9: 2-Phospho-D-glycerate <=> Phosphoenolpyruvate. 2-Phospho-D-glycerate <=> Phosphoenolpyruvate + H2O (R00658, EC 4.2.1.11). Catalysed by enolase 1/2/3: eno (KYK33_16645).
Step 10: Phosphoenolpyruvate => Pyruvate. ATP + Pyruvate <=> ADP + Phosphoenolpyruvate (R00200, EC 2.7.1.40). Catalysed by pyruvate kinase: pyk (KYK33_00245), pykF (KYK33_06540), pyk (KYK33_13990).

## Gluconeogenesis, oxaloacetate => fructose-6P (module M00003, complete in this genome)
Step 1: Oxaloacetate => Phosphoenolpyruvate. ATP + Oxaloacetate <=> ADP + Phosphoenolpyruvate + CO2 (R00341, EC 4.1.1.49). Catalysed by phosphoenolpyruvate carboxykinase (ATP): pckA (KYK33_17905).
Step 2: Phosphoenolpyruvate <=> 2-Phospho-D-glycerate. Reaction R00658 (eno), as in step 9 of module M00001.
Step 3: 2-Phospho-D-glycerate <=> 3-Phospho-D-glycerate. Reaction R01518 (gpmM), as in step 8 of module M00001.
Step 4: 3-Phospho-D-glycerate <=> 3-Phospho-D-glyceroyl phosphate. Reaction R01512 (KYK33_16810), as in step 7 of module M00001.
Step 5: 3-Phospho-D-glyceroyl phosphate <=> D-Glyceraldehyde 3-phosphate. Reaction R01061 (gap, KYK33_05305), as in step 6 of module M00001.
Step 6: D-Glyceraldehyde 3-phosphate <=> Glycerone phosphate. Reaction R01015 (tpiA), as in step 5 of module M00001.
Step 7: Glycerone phosphate + D-Glyceraldehyde 3-phosphate <=> D-Fructose 1,6-bisphosphate. Reaction R01068 (fbaA), as in step 4 of module M00001.
Step 8: D-Fructose 1,6-bisphosphate => D-Fructose 6-phosphate. D-Fructose 1,6-bisphosphate + H2O <=> D-Fructose 6-phosphate + Orthophosphate (R00762, EC 3.1.3.11). Catalysed by fructose-1,6-bisphosphatase II: glpX (KYK33_01425); fructose-1,6-bisphosphatase I: fbp (KYK33_10425).

## Pyruvate oxidation, pyruvate => acetyl-CoA (module M00307, complete in this genome)
Step 1: Pyruvate + Thiamin diphosphate => 2-(alpha-Hydroxyethyl)thiamine diphosphate. Pyruvate + Thiamin diphosphate <=> 2-(alpha-Hydroxyethyl)thiamine diphosphate + CO2 (R00014, EC 1.2.4.1). Catalysed by pyruvate dehydrogenase E1 component: aceE (KYK33_02615).
Step 2: 2-(alpha-Hydroxyethyl)thiamine diphosphate + Enzyme N6-(lipoyl)lysine <=> [Dihydrolipoyllysine-residue acetyltransferase] S-acetyldihydrolipoyllysine + Thiamin diphosphate (R03270, EC 1.2.4.1). Catalysed by pyruvate dehydrogenase E1 component: aceE.
Step 3: [Dihydrolipoyllysine-residue acetyltransferase] S-acetyldihydrolipoyllysine <=> Acetyl-CoA + Enzyme N6-(dihydrolipoyl)lysine. Acetyl-CoA + Enzyme N6-(dihydrolipoyl)lysine <=> CoA + [Dihydrolipoyllysine-residue acetyltransferase] S-acetyldihydrolipoyllysine (R02569, EC 2.3.1.12). Catalysed by pyruvate dehydrogenase E2 component (dihydrolipoyllysine-residue acetyltransferase): aceF (KYK33_02620).
  Alternative to steps 1-3: Pyruvate => Acetyl-CoA. Pyruvate + CoA + NAD+ <=> Acetyl-CoA + CO2 + NADH + H+ (R00209, EC 1.2.1.104). Catalysed by pyruvate dehydrogenase E1 component: aceE; dihydrolipoyl dehydrogenase: lpdA (KYK33_02625); pyruvate dehydrogenase E2 component (dihydrolipoyllysine-residue acetyltransferase): aceF.
Step 4: Enzyme N6-(dihydrolipoyl)lysine <=> Enzyme N6-(lipoyl)lysine. Enzyme N6-(dihydrolipoyl)lysine + NAD+ <=> Enzyme N6-(lipoyl)lysine + NADH + H+ (R07618, EC 1.8.1.4). Catalysed by dihydrolipoyl dehydrogenase: lpdA.

## Further reactions
  alpha-D-Glucose <=> beta-D-Glucose (R01602, EC 5.1.3.3). Catalysed by aldose 1-epimerase: KYK33_18930.
  beta-D-Glucose => beta-D-Glucose 6-phosphate. ATP + beta-D-Glucose <=> ADP + beta-D-Glucose 6-phosphate (R01600, EC 2.7.1.2). Catalysed by glucokinase: glk.
  beta-D-Glucose => beta-D-Glucose 6-phosphate. Polyphosphate + beta-D-Glucose <=> Polyphosphate + beta-D-Glucose 6-phosphate (R02187, EC 2.7.1.63). Catalysed by polyphosphate glucokinase: KYK33_16120.
  alpha-D-Glucose 6-phosphate <=> beta-D-Glucose 6-phosphate (R02739, EC 5.1.3.15, 5.3.1.9). Catalysed by glucose-6-phosphate 1-epimerase: KYK33_03730; glucose-6-phosphate isomerase: pgi.
  alpha-D-Glucose 6-phosphate <=> beta-D-Fructose 6-phosphate (R02740, EC 5.3.1.9). Catalysed by glucose-6-phosphate isomerase: pgi.
  Pyruvate <=> Phosphoenolpyruvate. ATP + Pyruvate + H2O <=> AMP + Phosphoenolpyruvate + Orthophosphate (R00199, EC 2.7.9.2). Catalysed by pyruvate, water dikinase: ppsA (KYK33_08515).
  Acetate => Acetyl-CoA. ATP + Acetate + CoA <=> AMP + Diphosphate + Acetyl-CoA (R00235, EC 6.2.1.1). Catalysed by acetyl-CoA synthetase: acs (KYK33_05400).
  Acetaldehyde <=> Acetate. Acetaldehyde + NADP+ + H2O <=> Acetate + NADPH + H+ (R00711, EC 1.2.1.-). Catalysed by aldehyde dehydrogenase: KYK33_14570.
  Ethanol <=> Acetaldehyde. Ethanol + NAD+ <=> Acetaldehyde + NADH + H+ (R00754, EC 1.1.1.1). Catalysed by S-(hydroxymethyl)glutathione dehydrogenase / alcohol dehydrogenase: KYK33_00635; acetaldehyde dehydrogenase / alcohol dehydrogenase: adhE (KYK33_11960).
  D-Glucose 1-phosphate <=> alpha-D-Glucose 6-phosphate (R00959, EC 5.4.2.2). Catalysed by phosphoglucomutase: pgm (KYK33_07535).
  D-Glucose => alpha-D-Glucose 6-phosphate. Protein N(pi)-phospho-L-histidine + D-Glucose <=> Protein histidine + alpha-D-Glucose 6-phosphate (R02738, EC 2.7.1.199). Catalysed by sugar PTS system EIIA component: crr (KYK33_06610); glucose PTS system EIICB or EIICBA component: ptsG (KYK33_14890), ptsG (KYK33_17670); maltose/glucose PTS system EIICB component: malX (KYK33_13585).
  Salicin => Salicin 6-phosphate. Protein N(pi)-phospho-L-histidine + Salicin <=> Protein histidine + Salicin 6-phosphate (R04394, EC 2.7.1.-). Catalysed by sugar PTS system EIIA component: crr.
  Salicin 6-phosphate => beta-D-Glucose 6-phosphate. Salicin 6-phosphate + H2O <=> Salicyl alcohol + beta-D-Glucose 6-phosphate (R05134, EC 3.2.1.86). Catalysed by 6-phospho-beta-glucosidase: KYK33_06255; 6-phospho-beta-glucosidase: KYK33_06270, KYK33_14190.
  Arbutin => Arbutin 6-phosphate. Protein N(pi)-phospho-L-histidine + Arbutin <=> Protein histidine + Arbutin 6-phosphate (R05132, EC 2.7.1.-). Catalysed by sugar PTS system EIIA component: crr.
  Arbutin 6-phosphate => beta-D-Glucose 6-phosphate. Arbutin 6-phosphate + H2O <=> Hydroquinone + beta-D-Glucose 6-phosphate (R05133, EC 3.2.1.86). Catalysed by 6-phospho-beta-glucosidase: KYK33_06255; 6-phospho-beta-glucosidase: KYK33_06270, KYK33_14190.

## Modules complete in this genome
  Glycolysis, core module involving three-carbon compounds (M00002)
  Gluconeogenesis, oxaloacetate => fructose-6P (M00003)
  Glycolysis (Embden-Meyerhof pathway), glucose => pyruvate (M00001)
  Pyruvate oxidation, pyruvate => acetyl-CoA (M00307)
